One subsystem of EMBL GEMs Halomonas anticariensis FP35 DSM 16096, a genome-scale metabolic model of Halomonas anticariensis FP35 DSM 16096: 8 reactions and 13 genes.
The model file names no subsystems; reactions are grouped by the subsystem or pathway that their identifiers have in BiGG, VMH, KEGG or MetaCyc, so a group may be only a fragment of its pathway.

- Acetate + ATP ⇌ Acetyl phosphate + ADP in the cytosol. Acetate kinase (EC 2.7.2.15), encoded by WP_016415083.1.
- Acetyl-CoA + Phosphate ⇌ Acetyl phosphate + Coenzyme A in the cytosol. Phosphotransacetylase (EC 2.3.1.8), encoded by WP_016415084.1.
- Acetate + ATP + Coenzyme A → Acetyl-CoA + AMP + Diphosphate in the cytosol. Acetyl-CoA synthetase (EC 6.2.1.1), encoded by WP_016415080.1 or WP_016415913.1.
- Acetol + H+ + Nicotinamide adenine dinucleotide phosphate - reduced → (S)-Propane-1,2-diol + Nicotinamide adenine dinucleotide phosphate in the cytosol. Aldose reductase (acetol), no gene assigned.
- Reduced glutathione + D-Lactaldehyde + Nicotinamide adenine dinucleotide ⇌ H+ + (R)-S-Lactoylglutathione + Nicotinamide adenine dinucleotide - reduced in the cytosol. D-Lactaldehyde NAD+ oxidoreductase (glutathione-formylating), encoded by WP_016416927.1.
- H+ + Oxaloacetate → CO2 + Pyruvate in the cytosol. Oxaloacetate decarboxylase (EC 4.1.1.3), encoded by WP_016415622.1 or WP_016417872.1 or (WP_016416234.1 and WP_016416235.1 and WP_016416236.1).
- Acetaldehyde + H+ + Nicotinamide adenine dinucleotide - reduced → Ethanol + Nicotinamide adenine dinucleotide in the cytosol. Alcohol dehydrogenase  reverse rxn  acetaldehyde   ethanol (EC 1.1.1.71), encoded by WP_016417600.1 or WP_016418061.1.
- Ethanol + Nicotinamide adenine dinucleotide ⇌ Acetaldehyde + H+ + Nicotinamide adenine dinucleotide - reduced in the cytosol. Alcohol dehydrogenase (ethanol) (EC 1.1.1.71), encoded by WP_016416927.1 or WP_016417259.1 or WP_016417600.1 or WP_016418061.1.

Genes: WP_016415083.1, WP_016415080.1, WP_016415913.1, WP_016417600.1, WP_016418061.1, WP_016416927.1, WP_016417259.1, WP_016415622.1, WP_016417872.1, WP_016416234.1, WP_016416235.1, WP_016416236.1, WP_016415084.1

Subsystem: Pyruvate metabolism